# Lipid metabolism > lipid droplet-associated activities > dehydrogenase (STEROLEOSIN/SLO/HSD)

Organism: Sequoiadendron giganteum
Source: MapMan bin assignment (PLAZA 5.0)

Genes assigned to this bin (1):
- SEGI_10005

Identifier: 5.9.4
Parent bin: Lipid metabolism > lipid droplet-associated activities
